Exchange and demand reactions in unclassified Phascolarctobacterium (metagenomic species pangenome msp_0889)
Subsystem of Gut microbiome atlas model msp_0889, a genome-scale metabolic model of unclassified Phascolarctobacterium (metagenomic species pangenome msp_0889). It holds 126 reactions.

Boundary reactions, boundary, both ways: Cl-; Cu2+; Mg; Ca2+; H2O; H2; Fe2+; fe3; L-Alanine; L-Arginine; L-Asparagine; L-Aspartate; L-Cysteine; L-Glutamate; L-Glutamine; L-Histidine; L-Isoleucine; L-Leucine; L-Lysine; L-Methionine; L-Phenylalanine; L-Threonine; L-Tryptophan; L-Tyrosine; L-Valine; Glycine; L-Proline; Mn2+; Co2+; Folate; H+; Zn2+; L-Serine.

Boundary reactions, boundary, closed by default: Sulfate; NH3; Nitrite; O2; H2S; Allantoin; BIOT; Cytidine; Cytosine; D-Alanine; Deoxyguanosine; Deoxyinosine; Deoxyuridine; Glycerol; GSH; Guanine; Homocysteine; L-Inositol; Ornithine; PPi; XAN; 5'-Deoxyadenosine; Calomide; Carnosine; Cbl; Citrate; Cys-Gly; Glycolaldehyde; Methanol; N-Acetyl-D-glucosamine; PM; Putrescine; Spermidine; Taurine; Thiamin; Oxidized glutathione; Adenine; Nicotinamide; 4-Hydroxybenzoate; D-Glutamate; N-Acetyl-D-mannosamine; Siroheme; Menaquinone 7; 2-Demethylmenaquinone 8; Menaquinone 8; Ubiquinone-8; ABEE; Neu5Ac; Nicotinamide ribonucleotide; 1,2-Diacyl-sn-glycerol dioctadecanoyl; Oxalate; L-Fucose; Amylose; H2O2; Sulfite; N2.

Boundary reactions, boundary, leaves the system: Biomass; D-Lactate; Ethanol; Formate; L-Lactate; Propionate; CO2; Acetate; Succinate; (S,S)-2,3-Butanediol; Acetaldehyde; Choline; Acetoacetate; Formaldehyde; Fumarate; Isovaleric acid.

Boundary reactions, boundary, enters the system: Phosphate; D-Glucose; Adenosine; AMP; Deoxyadenosine; Deoxycytidine; D-Ribose; Heme; HYXN; Inosine; Maltose; Niacin; Pyridoxal; Riboflavin; Thyminose; Uracil; Uridine; PAN; D-Fructose; D-Mannose; Starch.